LPS core biosynthesis in Acidovorax temperans

Class: Bacterial outer membrane biogenesis. Proteins placed by automatic annotation (unreviewed entries).

Member: lipid IVA 3-deoxy-D-manno-octulosonic acid transferase (EC 2.4.99.12). Genes: RP29_14255 (A0A0D7K6A4)
  lipid IVA (E. coli) + CMP-3-deoxy-beta-D-manno-octulosonate = alpha-Kdo-(2->6)-lipid IVA (E. coli) + CMP + H(+) [RHEA:28066]
